Organism: Ophiophagus hannah. Proteins placed by automatic annotation (unreviewed entries).

Sub-pathway: creatine from L-arginine and glycine
Step 1 of 2: glycine amidinotransferase (EC 2.1.4.1). Genes: GATM (L345_14133, V8NCY9)
  L-arginine + glycine = guanidinoacetate + L-ornithine [RHEA:13201]

Pathway: creatine biosynthesis (amine and polyamine biosynthesis) in Ophiophagus hannah.
